Cellular processes

Organism: Dioscorea rotundata
Source: Plant Reactome R-DRO-2894886; GO: cellular process (GO:0009987)

Inferred computationally, by protein orthology, from the curated rice pathway; names of forms and residue numbers follow that pathway's proteins.

Sub-pathways:
- Cell cycle

Genes (sub-pathways included) (45): DRNTG_03882, DRNTG_11650, LOC120249756, LOC120250340, LOC120252753, LOC120252834, LOC120252995, LOC120255907, LOC120256832, LOC120257412, LOC120257494, LOC120258113, LOC120258541, LOC120259332, LOC120259767, LOC120259935, LOC120261479, LOC120261710, LOC120262274, LOC120262515, LOC120262886, LOC120262958, LOC120263413, LOC120263517, LOC120265572, LOC120267451, LOC120269944, LOC120270990, LOC120272416, LOC120273952, LOC120275595, LOC120275693, LOC120275842, LOC120276393, LOC120276534, LOC120276708, LOC120280178, LOC120281001, LOC120282476, LOC120282694, LOC120283523, LOC120283694, LOC120283873, LOC120283897, LOC120283941